Protein homeostasis > ubiquitin-proteasome system > ubiquitin-fold protein conjugation > ubiquitin conjugation (ubiquitylation) > ubiquitin-ligase E3 activities > RING-domain E3 ligase activities > E3 ubiquitin ligase (SINA)
Chenopodium quinoa, MapMan bin assignment (PLAZA 5.0)

Identifier: 19.2.2.1.4.3.5
Parent bin: Protein homeostasis > ubiquitin-proteasome system > ubiquitin-fold protein conjugation > ubiquitin conjugation (ubiquitylation) > ubiquitin-ligase E3 activities > RING-domain E3 ligase activities

Genes assigned to this bin (9):
- AUR62004499
- AUR62006091
- AUR62010859
- AUR62019402
- AUR62023206
- AUR62023454
- AUR62026848
- AUR62037201
- LOC110722706 (E3 ubiquitin-protein ligase SINAT5-like)
